L-alanine degradation via transaminase pathway in Conidiobolus coronatus NRRL 28638

Class: Amino-acid degradation. Proteins placed by automatic annotation (unreviewed entries).

Other members. Genes: CONCODRAFT_81160 (A0A137PFH7)
